spermine and spermidine degradation III

Organism: Tarenaya hassleriana
Source: SpiderflowerCyc enzyme list, placed on PMN pathways by enzyme name (computationally predicted pathway/genome database)

Identifier: PWY-6441
Synonyms: polyamine degradation III
Pathway class: Spermine and Spermidine Degradation
Evidence in the reference record: computational

Summary (from the reference record of this pathway):
General Background Polyamines are widespread in both prokaryotes and eukaryotes, with spermine, spermidine, and putrescine being the most abundant ones. Polyamines play important roles in cell growth and differentiation, in responses to abiotic stress such as potassium deficiency, osmotic shock, drought and salt stress, and in plant-pathogen interactions. In plants, polyamines can be degraded via two routes, the so-called terminal catabolic pathway and the back-conversion pathway. In both cases, H2O2 was produced as a by-product. In the terminal catabolic pathway, plant apoplastic polyamine oxidases (PAOs) oxidize spermine and spermidine to 1,3-diaminopropane, H2O2 and the corresponding aminoaldehydes. These compounds cannot be converted directly to other polyamines. Therefore, this route is referred to as the terminal catabolic pathway [PMID 16406305]. In the back-conversion pathway, polyamines are interconverted. The peroxisome-localized PAOs oxidize spermine to spermidine, and consequently oxidize spermidine to putrescine [PMID 18583528]. Putrescine can be further degraded by putrescine oxidase (see putrescine degradation IV). About This Pathway In the back-conversion pathway, unlike in mammals where acetyl-derivatives of spermine and spemidine are the best substrates of PAOs, the plant PAOs characterized so far act much better on spermine and/or spermidine than their acetyl-derivatives [PMID 18583528, 18703589, 16778015].

Reaction steps:
1. spermine + dioxygen + H2O => spermidine + 3-aminopropanal + hydrogen peroxide (EC 1.5.3.17, 1.5.3.16; RXN-9015)
   enzyme: spermine oxidase, encoded by LOC104813169, LOC104814620, LOC104816428, LOC104819089, LOC104819090, LOC104820132, LOC104821208, LOC104822137, LOC104826685, LOC104803407, LOC104803973, LOC104805661, LOC104806902, LOC104807074, LOC104810351
2. spermidine + dioxygen + H2O => putrescine + 3-aminopropanal + hydrogen peroxide (EC 1.5.3.17; RXN-12089)
   enzyme: spermidine oxidase, encoded by LOC104813169, LOC104814620, LOC104816428, LOC104819089, LOC104819090, LOC104820132, LOC104821208, LOC104822137, LOC104826685, LOC104803407, LOC104803973, LOC104805661, LOC104806902, LOC104807074, LOC104810351

Genes (15): LOC104813169, LOC104814620, LOC104816428, LOC104819089, LOC104819090, LOC104820132, LOC104821208, LOC104822137, LOC104826685, LOC104803407, LOC104803973, LOC104805661, LOC104806902, LOC104807074, LOC104810351
